RNA processing > pre-mRNA splicing > U2-type-intron-specific major spliceosome > U2 small nuclear ribonucleoprotein particle (snRNP) > splicing factor 3B complex > component SF3B5
Miscanthus sinensis, MapMan bin assignment (PLAZA 5.0)

Identifier: 16.2.1.2.4.5
Parent bin: RNA processing > pre-mRNA splicing > U2-type-intron-specific major spliceosome > U2 small nuclear ribonucleoprotein particle (snRNP) > splicing factor 3B complex

Genes assigned to this bin (3):
- Misin07G298400
- Misin07G299400
- Misin13G120000
